beta-Alanine metabolism in Williamsia sp. Leaf354
Subsystem of Williamsia_sp__Leaf354_SEED_model (roschlec/phdproject), a genome-scale metabolic model of Williamsia sp. Leaf354. It holds 9 reactions and 30 genes.
The model file names no subsystems; reactions are grouped by the subsystem or pathway that their identifiers have in BiGG, VMH, KEGG or MetaCyc, so a group may be only a fragment of its pathway.

reaction | equation | compartment | EC | gene rule | PMID
3 Oxopropanoate NAD plus oxidoreductase decarboxylating CoA acetylating | NAD + CoA + 3-Oxopropanoate <=> NADH + CO2 + Acetyl-CoA | cytosol_0 | 1.2.1.18, 1.2.1.27 | fig|1736349.4.peg.3682 | -
rxn02261 | CoA + 2 H+ + Hydracrylic acid <=> H2O + 3-Hydroxypropanoyl-CoA | cytosol_0 | 3.1.2.4 | fig|1736349.4.peg.3234 | -
3-Hydroxypropionyl-CoA hydro-lyase | 3-Hydroxypropanoyl-CoA <=> H2O + Acrylyl-CoA | cytosol_0 | 4.2.1.116, 4.2.1.17 | fig|1736349.4.peg.3932 or fig|1736349.4.peg.549 or fig|1736349.4.peg.3029 or fig|1736349.4.peg.1215 or fig|1736349.4.peg.2731 or fig|1736349.4.peg.1476 or fig|1736349.4.peg.220 or fig|1736349.4.peg.2652 or fig|1736349.4.peg.529 or fig|1736349.4.peg.460 or fig|1736349.4.peg.1319 or fig|1736349.4.peg.528 or fig|1736349.4.peg.2687 | -
beta alanyl CoA ammonia lyase acryloyl CoA forming | beta-Alanyl-CoA <=> NH3 + Acrylyl-CoA | cytosol_0 | 4.3.1.6 | fig|1736349.4.peg.2316 | -
Propanoyl-CoA:(acceptor) 2,3-oxidoreductase | FAD + 2 H+ + Propionyl-CoA <=> Acrylyl-CoA + FADH2 | cytosol_0 | 1.3.99.3 | fig|1736349.4.peg.1197 | -
L-Alanine:3-oxopropanoate aminotransferase | L-Alanine + 3-Oxopropanoate <=> Pyruvate + beta-Alanine | cytosol_0 | 2.6.1.18 | fig|1736349.4.peg.3056 | -
3 aminopropanal NAD plus oxidoreductase | NADH + 2 H+ + beta-Alanine <=> H2O + NAD + 3-Aminopropanal | cytosol_0 | 1.2.1.-, 1.2.1.19, 1.2.1.3 | fig|1736349.4.peg.212 or fig|1736349.4.peg.1153 or fig|1736349.4.peg.2615 or fig|1736349.4.peg.4058 or fig|1736349.4.peg.3912 or fig|1736349.4.peg.3644 or fig|1736349.4.peg.249 or fig|1736349.4.peg.3974 | -
Pantoate beta alanine ligase AMP forming | ATP + beta-Alanine + Pantoate => PPi + AMP + 2 H+ + PAN | cytosol_0 | 6.3.2.1 | fig|1736349.4.peg.3989 | -
L aspartate 1 carboxy lyase beta alanine forming | L-Aspartate + H+ => CO2 + beta-Alanine | cytosol_0 | 4.1.1.11, 4.1.1.15 | fig|1736349.4.peg.3988 or fig|1736349.4.peg.1718 or fig|1736349.4.peg.1360 | -